Organism: Physcomitrium patens
Source: MapMan bin assignment (MapMan store resource 542)

Genes assigned to this bin (1):
- pp3c16_25170v3.1

MapMan bin: Cellular respiration > tricarboxylic acid cycle > succinate dehydrogenase complex > assembly > flavinylation factor (SDHAF2)
Identifier: 2.3.6.2.1
Parent bin: Cellular respiration > tricarboxylic acid cycle > succinate dehydrogenase complex > assembly
